# Pyruvate metabolism - Frischella perrara
KEGG pathway fpp00620
Organism: Frischella perrara (Prokaryotes > Bacteria > other Gammaproteobacteria > Frischella)
Projected from a reference pathway through KEGG orthologs, so not all of it need apply to this organism.
Class: Metabolism > Carbohydrate metabolism

Pyruvate oxidation, pyruvate => acetyl-CoA (module M00307, complete in this genome)
(1) Pyruvate + Thiamin diphosphate => 2-(alpha-Hydroxyethyl)thiamine diphosphate. Pyruvate + Thiamin diphosphate <=> 2-(alpha-Hydroxyethyl)thiamine diphosphate + CO2 (R00014, EC 1.2.4.1). Catalysed by pyruvate dehydrogenase E1 component: FPB0191_01577.
(2) 2-(alpha-Hydroxyethyl)thiamine diphosphate + Enzyme N6-(lipoyl)lysine <=> [Dihydrolipoyllysine-residue acetyltransferase] S-acetyldihydrolipoyllysine + Thiamin diphosphate (R03270, EC 1.2.4.1). Catalysed by pyruvate dehydrogenase E1 component: FPB0191_01577.
(3) [Dihydrolipoyllysine-residue acetyltransferase] S-acetyldihydrolipoyllysine <=> Acetyl-CoA + Enzyme N6-(dihydrolipoyl)lysine. Acetyl-CoA + Enzyme N6-(dihydrolipoyl)lysine <=> CoA + [Dihydrolipoyllysine-residue acetyltransferase] S-acetyldihydrolipoyllysine (R02569, EC 2.3.1.12). Catalysed by pyruvate dehydrogenase E2 component (dihydrolipoyllysine-residue acetyltransferase): FPB0191_01576.
- Alternative to steps 1-3: Pyruvate => Acetyl-CoA. Pyruvate + CoA + NAD+ <=> Acetyl-CoA + CO2 + NADH + H+ (R00209, EC 1.2.1.104). Catalysed by pyruvate dehydrogenase E1 component: FPB0191_01577; dihydrolipoyl dehydrogenase: FPB0191_01575; pyruvate dehydrogenase E2 component (dihydrolipoyllysine-residue acetyltransferase): FPB0191_01576. Alternatively: 2 Reduced ferredoxin + Acetyl-CoA + CO2 + 2 H+ <=> 2 Oxidized ferredoxin + Pyruvate + CoA (R01196, EC 1.2.7.1). Catalysed by pyruvate-ferredoxin/flavodoxin oxidoreductase: FPB0191_01375. Alternatively: Pyruvate + CoA + Oxidized flavodoxin <=> Acetyl-CoA + CO2 + Reduced flavodoxin (R10866, EC 1.2.8.1). Catalysed by pyruvate-ferredoxin/flavodoxin oxidoreductase: FPB0191_01375.
(4) Enzyme N6-(dihydrolipoyl)lysine <=> Enzyme N6-(lipoyl)lysine. Enzyme N6-(dihydrolipoyl)lysine + NAD+ <=> Enzyme N6-(lipoyl)lysine + NADH + H+ (R07618, EC 1.8.1.4). Catalysed by dihydrolipoyl dehydrogenase: FPB0191_01575.

Phosphate acetyltransferase-acetate kinase pathway, acetyl-CoA => acetate (module M00579, complete in this genome)
(1) Acetyl-CoA <=> Acetyl phosphate. Acetyl-CoA + Orthophosphate <=> CoA + Acetyl phosphate (R00230, EC 2.3.1.8). Catalysed by phosphate acetyltransferase: FPB0191_01250.
(2) Acetyl phosphate <=> Acetate. ATP + Acetate <=> ADP + Acetyl phosphate (R00315, EC 2.7.2.1). Catalysed by acetate kinase: FPB0191_01251.

Further reactions
- Phosphoenolpyruvate => Pyruvate. ATP + Pyruvate <=> ADP + Phosphoenolpyruvate (R00200, EC 2.7.1.40). Catalysed by pyruvate kinase: FPB0191_01187.
- Acetyl phosphate => Acetate. Acetyl phosphate + H2O <=> Acetate + Orthophosphate (R00317, EC 3.6.1.7). Catalysed by acylphosphatase: FPB0191_00200.
- Acetyl-CoA + Formate <=> Pyruvate. Acetyl-CoA + Formate <=> CoA + Pyruvate (R00212, EC 2.3.1.54). Catalysed by formate C-acetyltransferase: FPB0191_00352.
- Acetyl-CoA => Acetoacetyl-CoA. 2 Acetyl-CoA <=> CoA + Acetoacetyl-CoA (R00238, EC 2.3.1.9). Catalysed by acetyl-CoA C-acetyltransferase: FPB0191_00607, FPB0191_00683.
- Pyruvate => Oxaloacetate. ATP + Pyruvate + HCO3- <=> ADP + Orthophosphate + Oxaloacetate (R00344, EC 6.4.1.1). Catalysed by pyruvate carboxylase: FPB0191_00860.
- Acetyl-CoA => Malonyl-CoA. ATP + Acetyl-CoA + HCO3- <=> ADP + Orthophosphate + Malonyl-CoA (R00742, EC 6.4.1.2). Catalysed by acetyl-CoA carboxylase, biotin carboxylase subunit: FPB0191_02264; acetyl-CoA carboxylase carboxyl transferase subunit alpha: FPB0191_02322; acetyl-CoA carboxylase carboxyl transferase subunit beta: FPB0191_02004; acetyl-CoA carboxylase biotin carboxyl carrier protein: FPB0191_02263.
- Acetyl-CoA <=> Acetate. Acetyl-CoA + Propanoate <=> Acetate + Propanoyl-CoA (R00928, EC 2.8.3.1). Catalysed by propionate CoA-transferase: FPB0191_01056.
- Acetyl-CoA => alpha-Isopropylmalate. alpha-Isopropylmalate + CoA <=> Acetyl-CoA + 3-Methyl-2-oxobutanoic acid + H2O (R01213, EC 2.3.3.13). Catalysed by 2-isopropylmalate synthase: FPB0191_01535.
- (R)-Lactate <=> Pyruvate. (R)-Lactate + NAD+ <=> Pyruvate + NADH + H+ (R00704, EC 1.1.1.28). Catalysed by D-lactate dehydrogenase: FPB0191_00726.
- Phosphoenolpyruvate => Pyruvate. Nucleoside triphosphate + Pyruvate <=> NDP + Phosphoenolpyruvate (R02320, EC 2.7.1.40). Catalysed by pyruvate kinase: FPB0191_01187.
- Fumarate => Succinate. Quinone + Succinate <=> Hydroquinone + Fumarate (R02164, EC 1.3.5.1). Catalysed by succinate dehydrogenase subunit C: FPB0191_01571; succinate dehydrogenase subunit D: FPB0191_01570.
- (S)-Lactate <=> Pyruvate. (S)-Lactate + NAD+ <=> Pyruvate + NADH + H+ (R00703, EC 1.1.1.27). Catalysed by L-lactate dehydrogenase: FPB0191_00847.
- Ethanol <=> Acetaldehyde. Ethanol + NADP+ <=> Acetaldehyde + NADPH + H+ (R00746, EC 1.1.1.2). Catalysed by alcohol dehydrogenase (NADP+): FPB0191_00992.
- Acetaldehyde <=> Acetyl-CoA. Acetaldehyde + CoA + NAD+ <=> Acetyl-CoA + NADH + H+ (R00228, EC 1.2.1.10). Catalysed by acetaldehyde dehydrogenase / alcohol dehydrogenase: FPB0191_02048.
- Ethanol <=> Acetaldehyde. Ethanol + NAD+ <=> Acetaldehyde + NADH + H+ (R00754, EC 1.1.1.1). Catalysed by acetaldehyde dehydrogenase / alcohol dehydrogenase: FPB0191_02048.
- (R)-S-Lactoylglutathione => (R)-Lactate. (R)-S-Lactoylglutathione + H2O <=> Glutathione + (R)-Lactate (R01736, EC 3.1.2.6). Catalysed by hydroxyacylglutathione hydrolase: FPB0191_00800, FPB0191_00246.
- (R)-S-Lactoylglutathione <=> Methylglyoxal. (R)-S-Lactoylglutathione <=> Glutathione + Methylglyoxal (R02530, EC 4.4.1.5). Catalysed by lactoylglutathione lyase: FPB0191_00418.

Compounds on the reference map, across all species
Pyruvate; Acetyl-CoA; Acetate; Oxaloacetate; Succinate; Formate; Thiamin diphosphate; Phosphoenolpyruvate; Malonyl-CoA; Acetaldehyde; Fumarate; (S)-Malate; (S)-Lactate; Acetyl phosphate; (R)-Lactate; Acetoacetyl-CoA; (S)-Lactaldehyde; Ethanol; Methylglyoxal; (R)-Lactaldehyde; (R)-2-Hydroxybutane-1,2,4-tricarboxylate; (R)-2-Ethylmalate; alpha-Isopropylmalate; Acetylenedicarboxylate; (R)-S-Lactoylglutathione; 2-Hydroxyethylenedicarboxylate; 2-(alpha-Hydroxyethyl)thiamine diphosphate; Acetyl adenylate; 2-Propylmalate; Enzyme N6-(lipoyl)lysine; Enzyme N6-(dihydrolipoyl)lysine; [Dihydrolipoyllysine-residue acetyltransferase] S-acetyldihydrolipoyllysine

Modules complete in this genome
- Phosphate acetyltransferase-acetate kinase pathway, acetyl-CoA => acetate (M00579)
- Pyruvate oxidation, pyruvate => acetyl-CoA (M00307)

Related pathways
- Glycolysis / Gluconeogenesis; Citrate cycle (TCA cycle); Fatty acid biosynthesis; Alanine, aspartate and glutamate metabolism; Glycine, serine and threonine metabolism; Valine, leucine and isoleucine biosynthesis; Lysine biosynthesis; Glyoxylate and dicarboxylate metabolism; Propanoate metabolism; Butanoate metabolism; Nicotinate and nicotinamide metabolism
